Thymidylate biosynthesis in Adhaeretor mobilis HG15A2

Genome GCF_007741515.1 (Planctomycetota); 3 of 7 orthologous groups present.

- Dcd, dCTP deaminase (COG0717; EC 3.5.4.13): HG15A2_RS08800 (WP_145059750.1, 191 aa)
  dCTP + H2O + H(+) = dUTP + NH4(+)
- ThyA, Thymidylate synthase (COG0207; EC 2.1.1.45): HG15A2_RS20890 (WP_145062974.1, 264 aa)
  dUMP + (6R)-5,10-methylene-5,6,7,8-tetrahydrofolate = 7,8-dihydrofolate + dTMP
- Tmk, Thymidylate kinase (COG0125; EC 2.7.4.9): HG15A2_RS03285 (WP_145057805.1, 206 aa)
  dTMP + ATP = dTDP + ADP
Not found in this genome: NrdD (COG1328), Dut (COG0756), Dut2 (COG4508), ThyX (COG1351)
